NADH dehydrogenase in Candidatus Methanomassiliicoccus intestinalis Issoire-Mx1

Genome GCF_000404225.1 (Thermoplasmatota); 11 of 15 orthologous groups present.

- NuoB, NADH:ubiquinone oxidoreductase 20 kD subunit (chain B) or related Fe-S oxidoreductase (COG0377; EC 7.1.1.2): H729_RS00945 (WP_020448127.1, 187 aa)
  a ubiquinone + NADH + 5 H(+)(in) = a ubiquinol + NAD(+) + 4 H(+)(out)
- NuoD, NADH:ubiquinone oxidoreductase 49 kD subunit (chain D) (COG0649; EC 7.1.1.2): H729_RS00955 (WP_020448129.1, 360 aa)
  a ubiquinone + NADH + 5 H(+)(in) = a ubiquinol + NAD(+) + 4 H(+)(out)
- NuoK, NADH:ubiquinone oxidoreductase subunit 11 or 4L (chain K) (COG0713; EC 7.1.1.2): H729_RS00980 (WP_020448134.1, 100 aa)
  a ubiquinone + NADH + 5 H(+)(in) = a ubiquinol + NAD(+) + 4 H(+)(out)
- NuoA, NADH:ubiquinone oxidoreductase subunit 3 (chain A) (COG0838; EC 7.1.1.2): H729_RS00940 (WP_236608641.1, 113 aa)
  a ubiquinone + NADH + 5 H(+)(in) = a ubiquinol + NAD(+) + 4 H(+)(out)
- NuoJ, NADH:ubiquinone oxidoreductase subunit 6 (chain J) (COG0839; EC 7.1.1.2): H729_RS00970 (WP_020448132.1, 97 aa), H729_RS00975 (WP_020448133.1, 83 aa)
  a ubiquinone + NADH + 5 H(+)(in) = a ubiquinol + NAD(+) + 4 H(+)(out)
- NuoC, NADH:ubiquinone oxidoreductase 27 kD subunit (chain C) (COG0852; EC 7.1.1.2): H729_RS00495 (WP_020448039.1, 92 aa), H729_RS00950 (WP_020448128.1, 153 aa), H729_RS08080 (WP_020449519.1, 126 aa)
  a ubiquinone + NADH + 5 H(+)(in) = a ubiquinol + NAD(+) + 4 H(+)(out)
- NuoH, NADH:ubiquinone oxidoreductase subunit 1 (chain H) (COG1005; EC 7.1.1.2): H729_RS00960 (WP_020448130.1, 365 aa)
  a ubiquinone + NADH + 5 H(+)(in) = a ubiquinol + NAD(+) + 4 H(+)(out)
- NuoN, NADH:ubiquinone oxidoreductase subunit 2 (chain N) (COG1007; EC 7.1.1.2): H729_RS00995 (WP_020448137.1, 499 aa)
  a ubiquinone + NADH + 5 H(+)(in) = a ubiquinol + NAD(+) + 4 H(+)(out)
- NuoM, NADH:ubiquinone oxidoreductase subunit 4 (chain M) (COG1008; EC 7.1.1.2): H729_RS00990 (WP_020448136.1, 521 aa)
  a ubiquinone + NADH + 5 H(+)(in) = a ubiquinol + NAD(+) + 4 H(+)(out)
- NuoL, Membrane H+-translocase/NADH:ubiquinone oxidoreductase subunit 5 (chain L)/Multisubunit Na+/H+ antiporter, MnhA subunit (COG1009; EC 7.1.1.2): H729_RS00480 (WP_020448036.1, 596 aa), H729_RS00985 (WP_020448135.1, 654 aa), H729_RS08095 (WP_197736795.1, 636 aa)
  a ubiquinone + NADH + 5 H(+)(in) = a ubiquinol + NAD(+) + 4 H(+)(out)
- NuoI, Formate hydrogenlyase subunit 6/NADH:ubiquinone oxidoreductase 23 kD subunit (chain I) (COG1143; EC 7.1.1.2): H729_RS00505 (WP_020448041.1, 114 aa), H729_RS00965 (WP_020448131.1, 252 aa), H729_RS06895 (WP_020449292.1, 134 aa), H729_RS08070 (WP_020449517.1, 123 aa)
  a ubiquinone + NADH + 5 H(+)(in) = a ubiquinol + NAD(+) + 4 H(+)(out)
Not found in this genome: NuoG (COG1034), NuoF (COG1894), NuoE (COG1905), NDUFA12 (COG3761)
